Organism: Triticum turgidum
Source: MapMan bin assignment (PLAZA 5.0)

Genes assigned to this bin (1):
- TRITD5Bv1G128220

MapMan bin: Photosynthesis > photophosphorylation > photosystem I > LHC-I complex > component LHCa6
Identifier: 1.1.4.1.6
Parent bin: Photosynthesis > photophosphorylation > photosystem I > LHC-I complex
